CTP biosynthesis via de novo pathway in Acetoanaerobium noterae

Class: Pyrimidine metabolism. Proteins placed by automatic annotation (unreviewed entries).

Sub-pathway: UDP from UMP (UMPK route)
Step 1 of 1: UMP kinase (EC 2.7.4.22). Genes: pyrH (SAMN02745120_0428, A0A1T4ZV12)
  UMP + ATP = UDP + ADP [RHEA:24400]
